Fatty acid beta-oxidation in Acinetobacter puyangensis

Class: Lipid metabolism. Proteins placed by automatic annotation (unreviewed entries).

Member: long-chain-acyl-CoA dehydrogenase (EC 1.3.8.8); medium-chain acyl-CoA dehydrogenase (EC 1.3.8.7). Genes: SAMN05421731_105191 (A0A240EA90)
  a long-chain 2,3-saturated fatty acyl-CoA + oxidized [electron-transfer flavoprotein] + H(+) = a long-chain (2E)-enoyl-CoA + reduced [electron-transfer flavoprotein] [RHEA:17721]
  a medium-chain 2,3-saturated fatty acyl-CoA + oxidized [electron-transfer flavoprotein] + H(+) = a medium-chain (2E)-enoyl-CoA + reduced [electron-transfer flavoprotein] [RHEA:14477]
Member: acetyl-CoA C-acyltransferase (EC 2.3.1.16). Genes: fadA (SAMN05421731_103118, A0A240E915)
  an acyl-CoA + acetyl-CoA = a 3-oxoacyl-CoA + CoA [RHEA:21564]
Member: 3-hydroxyacyl-CoA dehydrogenase (EC 1.1.1.35). Genes: SAMN05421731_101691 (A0A240E606), SAMN05421731_103117 (A0A240E839)
  a (3S)-3-hydroxyacyl-CoA + NAD(+) = a 3-oxoacyl-CoA + NADH + H(+) [RHEA:22432]
